TRNA-queuosine biosynthesis in Flavobacterium chilense

Class: tRNA modification. Proteins placed by automatic annotation (unreviewed entries).

Member: tRNA-guanosine(34) preQ1 transglycosylase (EC 2.4.2.29). Genes: tgt (SAMN05444484_10422, A0A1M7G360)
  7-aminomethyl-7-carbaguanine + guanosine(34) in tRNA = 7-aminomethyl-7-carbaguanosine(34) in tRNA + guanine [RHEA:24104]
Member: S-adenosylmethionine:tRNA ribosyltransferase-isomerase (EC 2.4.99.17). Genes: queA (SAMN05444484_102858, A0A1M7E4G3)
  7-aminomethyl-7-carbaguanosine(34) in tRNA + S-adenosyl-L-methionine = epoxyqueuosine(34) in tRNA + adenine + L-methionine + 2 H(+) [RHEA:32155]
Member: epoxyqueuosine reductase (EC 1.17.99.6). Genes: queG (SAMN05444484_110136, A0A1M7LZ60)
  epoxyqueuosine(34) in tRNA + AH2 = queuosine(34) in tRNA + A + H2O [RHEA:32159]
